AMP biosynthesis via de novo pathway in Thermodesulfitimonas autotrophica

Class: Purine metabolism. Proteins placed by automatic annotation (unreviewed entries).

Sub-pathway: AMP from IMP
Step 1 of 2: adenylosuccinate synthase (EC 6.3.4.4). Genes: purA (EDD75_1478, A0A3N5AQN8)
  IMP + L-aspartate + GTP = N(6)-(1,2-dicarboxyethyl)-AMP + GDP + phosphate + 2 H(+) [RHEA:15753]
Step 2 of 2: adenylosuccinate lyase (EC 4.3.2.2). Genes: EDD75_1356 (A0A3N5AQD0)
  (2S)-2-[5-amino-1-(5-phospho-beta-D-ribosyl)imidazole-4-carboxamido]succinate = 5-amino-1-(5-phospho-beta-D-ribosyl)imidazole-4-carboxamide + fumarate [RHEA:23920]
  N(6)-(1,2-dicarboxyethyl)-AMP = fumarate + AMP [RHEA:16853]
